Organism: Ovis aries

Receptors in cell-cell communication lists:
- CALCRL: listed by ConnectomeDB2025; inferred from the human pair; PMID 14615490
- ENSOARG00020022922: listed by ConnectomeDB2025; inferred from the human pair; PMID 30139742
- RAMP1: listed by ConnectomeDB2025; inferred from the human pair; PMID 30139742
- RAMP3: listed by ConnectomeDB2025; inferred from the human pair; PMID 30139742

Ligand: ADM2